Wnt signaling pathway - Camponotus floridanus (Florida carpenter ant)
KEGG pathway cfo04310
Organism: Camponotus floridanus (Florida carpenter ant) (Eukaryotes > Animals > Insects > Hymenoptera)
Genes are placed on KEGG's reference pathway by orthology. The organism may not use every step.
Class: Environmental Information Processing > Signal transduction

Wnt proteins are secreted morphogens that are required for basic developmental processes, such as cell-fate specification, progenitor-cell proliferation and the control of asymmetric cell division, in many different species and organs. There are at least three different Wnt pathways: the canonical pathway, the planar cell polarity (PCP) pathway and the Wnt/Ca2+ pathway. In the canonical Wnt pathway, the major effect of Wnt ligand binding to its receptor is the stabilization of cytoplasmic beta-catenin through inhibition of the bea-catenin degradation complex. Beta-catenin is then free to enter the nucleus and activate Wnt-regulated genes through its interaction with TCF (T-cell factor) family transcription factors and concomitant recruitment of coactivators. Planar cell polarity (PCP) signaling leads to the activation of the small GTPases RHOA (RAS homologue gene-family member A) and RAC1, which activate the stress kinase JNK (Jun N-terminal kinase) and ROCK (RHO-associated coiled-coil-containing protein kinase 1) and leads to remodelling of the cytoskeleton and changes in cell adhesion and motility. WNT-Ca2+ signalling is mediated through G proteins and phospholipases and leads to transient increases in cytoplasmic free calcium that subsequently activate the kinase PKC (protein kinase C) and CAMKII (calcium calmodulin mediated kinase II) and the phosphatase calcineurin.

[Interactions and regulation (reference wiring, genes placed by orthology)]
- por activates Wnt6 group (Wnt6, Wnt2, Wnt10, wg, 105259399 [WNT4], 105256941 [WNT5], 105259241 [WNT11]).
- Wnt6 group activates fz2 group (fz2, fz, 105251537 [FZD4], 105250682 [FZD9_10]) and arr.
- arr binds fz2 group.
- fz2 group acts indirectly on dsh.
- dsh inhibits 105258655 [GSK3B].
- dsh binds CkIIalpha/CkIIbeta.
- 105258655 [GSK3B] inhibits 105257727 [CTNNB1] by phosphorylation.
- 105257727 [CTNNB1] activates 105253941 [TCF7L2].
- 105253941 [TCF7L2] induces expression of Myc, Jra and CycD.
- Notum inhibits Wnt6 group.
- Pka-C1/109610490 [PKA] binds Psn.
- Pka-C1/109610490 [PKA] inhibits 105258655 [GSK3B].
- Pka-C1/109610490 [PKA] phosphorylates 105257727 [CTNNB1].
- Psn activates 105257727 [CTNNB1].
- 105247876 [CSNK1A] binds Axn and 105257727 [CTNNB1].
- Axn binds 105255207 [CSNK1E], dsh, 105258655 [GSK3B], 105251334 [APC] and 105257727 [CTNNB1].
- 105251334 [APC] binds 105257727 [CTNNB1] and dsh.
- 105256050 [MAP3K7] phosphorylates nmo.
- nmo inhibits 105253941 [TCF7L2] by phosphorylation.
- Sirt1 inhibits 105257727 [CTNNB1].
- pont binds 105253941 [TCF7L2] and 105257727 [CTNNB1].
- Med activates 105253941 [TCF7L2].
- 105255066 [EP300] binds 105253941 [TCF7L2].
- shf inhibits Wnt6 group.
- 105257867 [BAMBI] activates arr and fz2 group by binding.
- 105257867 [BAMBI] activates dsh.
- 105259027 [APCDD1] inhibits Wnt6 group and arr.
- nkd activates dsh.
- nkd inhibits dsh.
- dsh acts indirectly on Rac1/Mtl/105248093 [RAC1].
- dsh binds Vang and 105255515 [PRICKLE].
- 105255515 [PRICKLE] binds Vang.
- Rac1/Mtl/105248093 [RAC1] activates bsk.
- 105251334 [APC] binds SkpA/105252836 [SKP1]/112637642 [SKP1].
- SkpA/105252836 [SKP1]/112637642 [SKP1] binds 105249006 [TBL1].
- 105249006 [TBL1] binds 105251334 [APC].
- 105249006 [TBL1] ubiquitinates 105257727 [CTNNB1].
- 105255090 [SIAH1] binds 105250041 [CACYBP] and 105257727 [CTNNB1].
- 105250041 [CACYBP] binds SkpA/105252836 [SKP1]/112637642 [SKP1].
- slmb ubiquitinates 105257727 [CTNNB1].
- slmb binds SkpA/105252836 [SKP1]/112637642 [SKP1].
- SkpA/105252836 [SKP1]/112637642 [SKP1] binds Cul1.
- Cul1 binds Roc1a.
- CtBP inhibits 105253941 [TCF7L2].
- gro/105254865 [GRO]/105254866 [GRO] inhibits 105253941 [TCF7L2].
- p120ctn inhibits 105253941 [TCF7L2].
- Rho1 acts indirectly on bsk.
- Rho1 dissociates from DAAM.
- DAAM binds dsh.
- 105259241 [WNT11] activates fz2 group.
- fz2 group binds dlp, Ror and dnt/105250010 [RYK].
- 105256941 [WNT5] activates fz2 group.
- fz2 group acts indirectly on Plc21C/105249554 [PLCB]/105254466 [PLCB].
- Plc21C/105249554 [PLCB]/105254466 [PLCB] is linked to CaMKII, 105248809 [PPP3C]/105250886 [PPP3R] and Pkc53E via Calcium cation.

[Genes]
- por (105248892): protein-serine O-palmitoleoyltransferase porcupine isoform X1 [K00181; EC 2.3.1.250]
- wg (105258973): protein Wnt-1 [K03209]
- 105259399: protein Wnt-1 [K00408]
- 105256941: protein Wnt-5b [K00444]
- Wnt6 (105258968): protein Wnt-6 isoform X1 [K00445]
- Wnt2 (105259313): protein Wnt-7b isoform X1 [K00572]
- Wnt10 (105258969): protein Wnt-10b isoform X1 [K01357]
- 105259241: protein Wnt-11b-1 [K01384]
- Notum (105255276): palmitoleoyl-protein carboxylesterase NOTUM isoform X1 [K19882; EC 3.1.1.98]
- shf (105250913): protein shifted [K01691]
- dally (105253693): division abnormally delayed protein [K02306]
- rk (105249165): lutropin-choriogonadotropic hormone receptor isoform X1 [K08399]
- fz (105252529): frizzled-7 [K02432]
- 105251537: frizzled-4 [K02354]
- fz2 (105255718): frizzled-2 [K02375]
- 105250682: frizzled-4 [K02842]
- arr (105248152): low-density lipoprotein receptor-related protein 6 isoform X2 [K03068]
- 105257867: BMP and activin membrane-bound inhibitor homolog [K10162]
- 105259027: protein APCDD1 [K25812]
- 105255207: casein kinase I isoform X2 [K08960; EC 2.7.11.1]
- dsh (105257731): segment polarity protein dishevelled homolog DVL-3 isoform X2 [K02353]
- CkIIalpha (105256631): casein kinase II subunit alpha isoform X1 [K03097; EC 2.7.11.1]
- CkIIbeta (105257252): casein kinase II subunit beta isoform X1 [K03115]
- nkd (105252853): protein naked cuticle homolog 2 isoform X2 [K03213]
- 105258655: glycogen synthase kinase-3 beta isoform X1 [K03083; EC 2.7.11.26]
- 105257727: armadillo segment polarity protein isoform X1 [K02105]
- Axn (105259438): axin-2 isoform X1 [K02157]
- 105251334: uncharacterized protein LOC105251334 isoform X1 [K02085]
- 105247876: casein kinase I isoform X2 [K08957; EC 2.7.11.1]
- 105253941: uncharacterized protein LOC105253941 isoform X1 [K04491]
- Cby (105249078): protein chibby homolog 1 [K23402]
- 105249961: colorectal mutant cancer protein isoform X1 [K26734]
- Sirt1 (105247797): NAD-dependent protein deacetylase sirtuin-1 [K11411; EC 2.3.1.286]
- CtBP (105251200): C-terminal-binding protein isoform X1 [K04496; EC 1.1.1.428]
- 105254865: protein groucho isoform X1 [K04497]
- 105254866: protein groucho isoform X3 [K04497]
- gro (105258105): LOW QUALITY PROTEIN: protein groucho-like [K04497]
- p120ctn (105252503): catenin delta-2 isoform X1 [K23491]
- 105255066: CREB-binding protein isoform X2 [K04498; EC 2.3.1.48]
- pont (105248616): ruvB-like 1 [K04499; EC 5.6.2.4]
- Med (105249584): mothers against decapentaplegic homolog 4 isoform X1 [K04501]
- Smox (105256957): mothers against decapentaplegic homolog 3 [K23605]
- 105256050: mitogen-activated protein kinase kinase kinase 7 [K04427; EC 2.7.11.25]
- nmo (105248529): serine/threonine-protein kinase NLK [K04468; EC 2.7.11.24]
- Myc (105258327): uncharacterized protein LOC105258327 isoform X1 [K04377]
- Jra (105253340): transcription factor AP-1 [K04448]
- CycD (105248357): G1/S-specific cyclin-D2 [K10151]
- Psn (105252925): presenilin-2 [K04505; EC 3.4.23.-]
- Pka-C1 (105249574): cAMP-dependent protein kinase catalytic subunit [K04345; EC 2.7.11.11]
- 109610490: cAMP-dependent protein kinase catalytic subunit-like [K04345; EC 2.7.11.11]
- 105255090: retinol dehydrogenase 13 isoform X1 [K04506; EC 2.3.2.27]
- 105250041: calcyclin-binding protein [K04507]
- 105252836: S-phase kinase-associated protein 1 isoform X1 [K03094]
- SkpA (105255358): S-phase kinase-associated protein 1 isoform X1 [K03094]
- 112637642: S-phase kinase-associated protein 1-like [K03094]
- 105249006: F-box-like/WD repeat-containing protein TBL1XR1 [K04508]
- slmb (105256506): beta-TrCP [K03362]
- Cul1 (105249516): cullin-1 [K03347]
- Roc1a (105252239): RING-box protein 1A [K03868; EC 2.3.2.32]
- stan (105258698): protocadherin-like wing polarity protein stan isoform X1 [K04600]
- Vang (105259323): vang-like protein 1 [K04510]
- 105255515: prickle planar cell polarity protein 3 isoform X1 [K04511]
- dgo (105249721): ankyrin repeat domain-containing protein 6 [K21435]
- DAAM (105255498): disheveled-associated activator of morphogenesis 1 isoform X1 [K04512]
- Rho1 (105249999): ras-like GTP-binding protein Rho1 isoform X1 [K04513]
- 105248093: ras-like GTP-binding protein RhoL [K04392]
- Rac1 (105250220): ras-related protein Rac1 [K04392]
- Mtl (105256136): ras-related C3 botulinum toxin substrate 1 isoform X1 [K04392]
- bsk (105253069): stress-activated protein kinase JNK isoform X1 [K04440; EC 2.7.11.24]
- dlp (105251577): glypican-6 isoform X1 [K08110]
- Ror (105248787): tyrosine-protein kinase transmembrane receptor Ror isoform X1 [K05122; EC 2.7.10.1]
- 105250010: tyrosine-protein kinase Drl isoform X1 [K05128; EC 2.7.10.1]
- dnt (105250579): tyrosine-protein kinase Dnt [K05128; EC 2.7.10.1]
- 105249554: 1-phosphatidylinositol 4,5-bisphosphate phosphodiesterase [K05858; EC 3.1.4.11]
- 105254466: 1-phosphatidylinositol 4,5-bisphosphate phosphodiesterase isoform X1 [K05858; EC 3.1.4.11]
- Plc21C (105255784): 1-phosphatidylinositol 4,5-bisphosphate phosphodiesterase classes I and II isoform X3 [K05858; EC 3.1.4.11]
- CaMKII (105254953): calcium/calmodulin-dependent protein kinase type II alpha chain isoform X2 [K04515; EC 2.7.11.17]
- 105248809: serine/threonine-protein phosphatase 2B catalytic subunit 2 isoform X1 [K04348; EC 3.1.3.16]
- 105250886: calcineurin subunit B type 2 [K06268]
- Pkc53E (105256106): protein kinase C, brain isozyme isoform X1 [K02677; EC 2.7.11.13]

[Compounds on the reference map, across all species]
Calcium cation

[Related pathways]
- Ubiquitin mediated proteolysis; TGF-beta signaling pathway
